UMP biosynthesis via salvage pathway in Salegentibacter flavus

Class: Pyrimidine metabolism. Proteins placed by automatic annotation (unreviewed entries).

Sub-pathway: UMP from uridine
Step 1 of 1: uridine/cytidine kinase (EC 2.7.1.48). Genes: SAMN05660413_02448 (A0A1I5BKS3)
  cytidine + ATP = CMP + ADP + H(+) [RHEA:24674]
  uridine + ATP = UMP + ADP + H(+) [RHEA:16825]
